L-leucine biosynthesis in Paraprevotella xylaniphila YIT 11841

Class: Amino-acid biosynthesis. Proteins placed by automatic annotation (unreviewed entries).

Sub-pathway: L-leucine from 3-methyl-2-oxobutanoate
Step 1 of 4: 2-isopropylmalate synthase (EC 2.3.3.13). Genes: leuA (HMPREF9442_01681, F3QU12)
  3-methyl-2-oxobutanoate + acetyl-CoA + H2O = (2S)-2-isopropylmalate + CoA + H(+) [RHEA:21524]
Step 2 of 4: 3-isopropylmalate dehydratase (EC 4.2.1.33). Genes: HMPREF9442_01679 (F3QU10), leuC (HMPREF9442_01680, F3QU11)
  (2R,3S)-3-isopropylmalate = (2S)-2-isopropylmalate [RHEA:32287]
Step 3 of 4: 3-isopropylmalate dehydrogenase (EC 1.1.1.85). Genes: leuB (HMPREF9442_01677, F3QU08)
  (2R,3S)-3-isopropylmalate + NAD(+) = 4-methyl-2-oxopentanoate + CO2 + NADH [RHEA:32271]
Step 4 of 4: branched-chain-amino-acid transaminase (EC 2.6.1.42). Genes: HMPREF9442_03256 (F3QYG2)
  L-isoleucine + 2-oxoglutarate = (S)-3-methyl-2-oxopentanoate + L-glutamate [RHEA:24801]
  L-valine + 2-oxoglutarate = 3-methyl-2-oxobutanoate + L-glutamate [RHEA:24813]
  L-leucine + 2-oxoglutarate = 4-methyl-2-oxopentanoate + L-glutamate [RHEA:18321]
